# Toluene degradation - Lysinibacter sp. HNR
KEGG pathway lyh00623
Organism: Lysinibacter sp. HNR (Prokaryotes > Bacteria > Actinomycetota > Lysinibacter)
The steps and any description are KEGG's general ones. This genome's genes are matched to them by orthology.
Only part of this genome's gene assignments is listed here.
Class: Metabolism > Xenobiotics biodegradation and metabolism

Reactions:
3-Cresol => 2,3-Dihydroxytoluene. 3-Cresol + Oxygen + NADPH + H+ <=> 2,3-Dihydroxytoluene + NADP+ + H2O (R03566, EC 1.14.13.7). Catalysed by phenol 2-monooxygenase (NADPH): FrondiHNR_00365.
